EMBL GEMs Aquincola tertiaricarbonis MIMtkpLc11: Glycerophospholipid metabolism (part 2 of 2)
Organism: Aquincola tertiaricarbonis MIMtkpLc11
195 reactions and 32 genes.
The model file names no subsystems; reactions are grouped by the subsystem or pathway that their identifiers have in BiGG, VMH, KEGG or MetaCyc, so a group may be only a fragment of its pathway.

- Glycerophosphoglycerol + H2O => Glycerol + Glycerol 3-phosphate + H+ in the cytosol. Glycerophosphodiester phosphodiesterase (Glycerophosphoglycerol) (EC 3.1.4.46), encoded by WP_046111084.1 or WP_052736181.1.
- 2-Acyl-sn-glycero-3-phosphoglycerol (n-C14:0) + H2O => Glycerophosphoglycerol + H+ + Tetradecanoate (n-C14:0) in the cytosol. Lysophospholipase L2 (2-acylglycerophosphoglycerol, n-C14:0), encoded by WP_052736140.1.
- 2-Acyl-sn-glycero-3-phosphoglycerol (n-C14:1) + H2O => Glycerophosphoglycerol + H+ + Tetradecenoate (n-C14:1) in the cytosol. Lysophospholipase L2 (2-acylglycerophosphoglycerol, n-C14:1), encoded by WP_052736140.1.
- 2-Acyl-sn-glycero-3-phosphoglycerol (n-C16:0) + H2O => Glycerophosphoglycerol + H+ + Hexadecanoate (n-C16:0) in the cytosol. Lysophospholipase L2 (2-acylglycerophosphoglycerol, n-C16:0), encoded by WP_052736140.1.
- 2-Acyl-sn-glycero-3-phosphoglycerol (n-C16:1) + H2O => Glycerophosphoglycerol + H+ + Hexadecenoate (n-C16:1) in the cytosol. Lysophospholipase L2 (2-acylglycerophosphoglycerol, n-C16:1), encoded by WP_052736140.1.
- 2-Acyl-sn-glycero-3-phosphoglycerol (n-C18:0) + H2O => Glycerophosphoglycerol + H+ + Octadecanoate (n-C18:0) in the cytosol. Lysophospholipase L2 (2-acylglycerophosphoglycerol, n-C18:0), encoded by WP_052736140.1.
- 2-Acyl-sn-glycero-3-phosphoglycerol (n-C18:1) + H2O => Glycerophosphoglycerol + H+ + Octadecenoate (n-C18:1) in the cytosol. Lysophospholipase L2 (2-acylglycerophosphoglycerol, n-C18:1), encoded by WP_052736140.1.
- H2O + Phosphatidylglycerophosphate (didodecanoyl, n-C12:0) => Phosphatidylglycerol (didodecanoyl, n-C12:0) + Phosphate in the periplasm. Phosphatidylglycerol phosphate phosphatase (periplasm, n-C14:0) (EC 3.1.3.27), encoded by WP_046110902.1.
- 2 Phosphatidylglycerol (didodecanoyl, n-C12:0) <=> Cardiolipin (tetradodecanoyl, n-C12:0) + Glycerol in the periplasm. Cardiolipin synthase (periplasmic, n-C12:0), encoded by WP_046111258.1 or WP_046113472.1 or WP_052736344.1 or WP_083440526.1.
- Cardiolipin (tetradodecanoyl, n-C12:0) + H2O => H+ + 1,2-didodecanoyl-sn-glycerol 3-phosphate + Phosphatidylglycerol (didodecanoyl, n-C12:0) in the periplasm. Cardiolipin hydrolase (periplasm, n-C12:0), no gene assigned.
- H2O + 1,2-didodecanoyl-sn-glycerol 3-phosphate => 2-dodecanoyl-sn-glycerol 3-phosphate + Dodecanoate (n-C12:0) in the periplasm. Phospholipase A1 (phosphatidate, n-C12:0) (periplasm) (EC 3.1.1.32), encoded by WP_083440774.1.
- H2O + 1,2-didodecanoyl-sn-glycerol 3-phosphate => 1-dodecanoyl-sn-glycerol 3-phosphate + Dodecanoate (n-C12:0) + H+ in the periplasm. Phospholipase A2 (phosphatidate, n-C12:0) (periplasm) (EC 3.1.1.4), encoded by WP_083440774.1.
- 1-dodecanoyl-sn-glycerol 3-phosphate + H2O => Dodecanoate (n-C12:0) + Glycerol 3-phosphate + H+ in the periplasm. Lysophospholipase L1 (2-acylglycerophosphotidate, n-C12:0) (periplasm) (EC 3.1.1.5), encoded by WP_083440443.1.
- H2O + Phosphatidylglycerol (didodecanoyl, n-C12:0) => 2-Acyl-sn-glycero-3-phosphoglycerol (n-C12:0) + Dodecanoate (n-C12:0) + H+ in the periplasm. Phospholipase A1 (phosphatidylglycerol, n-C12:0) (periplasm), encoded by WP_083440774.1.
- H2O + Phosphatidylglycerol (didodecanoyl, n-C12:0) => 1-Acyl-sn-glycero-3-phosphoglycerol (n-C12:0) + Dodecanoate (n-C12:0) + H+ in the periplasm. Phospholipase A2 (phosphatidylglycerol, n-C12:0) (periplasm), encoded by WP_083440774.1.
- 1-Acyl-sn-glycero-3-phosphoglycerol (n-C12:0) + H2O => Dodecanoate (n-C12:0) + Glycerophosphoglycerol + H+ in the periplasm. Lysophospholipase L1 (2-acylglycerophosphoglycerol, n-C12:0) (periplasm), encoded by WP_083440443.1.
- Glycerophosphoglycerol + H2O => Glycerol + Glycerol 3-phosphate + H+ in the periplasm. Glycerophosphodiester phosphodiesterase (Glycerophosphoglycerol) (EC 3.1.4.46), encoded by WP_052736013.1 or WP_052736181.1.
- 2 Phosphatidylglycerol (ditetradecanoyl, n-C14:0) <=> Cardiolipin (tetratetradecanoyl, n-C14:0) + Glycerol in the periplasm. Cardiolipin synthase (periplasmic, n-C14:0), encoded by WP_046111258.1 or WP_046113472.1 or WP_052736344.1 or WP_083440526.1.
- Cardiolipin (tetratetradecanoyl, n-C14:0) + H2O => H+ + 1,2-ditetradecanoyl-sn-glycerol 3-phosphate + Phosphatidylglycerol (ditetradecanoyl, n-C14:0) in the periplasm. Cardiolipin hydrolase (periplasm, n-C14:0), no gene assigned.
- H2O + 1,2-ditetradecanoyl-sn-glycerol 3-phosphate => 2-tetradecanoyl-sn-glycerol 3-phosphate + Tetradecanoate (n-C14:0) in the periplasm. Phospholipase A1 (phosphatidate, n-C14:0) (periplasm) (EC 3.1.1.32), encoded by WP_083440774.1.
- H2O + 1,2-ditetradecanoyl-sn-glycerol 3-phosphate => 1-tetradecanoyl-sn-glycerol 3-phosphate + H+ + Tetradecanoate (n-C14:0) in the periplasm. Phospholipase A2 (phosphatidate, n-C14:0) (periplasm) (EC 3.1.1.4), encoded by WP_083440774.1.
- 1-tetradecanoyl-sn-glycerol 3-phosphate + H2O => Glycerol 3-phosphate + H+ + Tetradecanoate (n-C14:0) in the periplasm. Lysophospholipase L1 (2-acylglycerophosphotidate, n-C14:0) (periplasm) (EC 3.1.1.5), encoded by WP_083440443.1.
- H2O + Phosphatidylglycerol (ditetradecanoyl, n-C14:0) => 2-Acyl-sn-glycero-3-phosphoglycerol (n-C14:0) + H+ + Tetradecanoate (n-C14:0) in the periplasm. Phospholipase A1 (phosphatidylglycerol, n-C14:0) (periplasm), encoded by WP_083440774.1.
- H2O + Phosphatidylglycerol (ditetradecanoyl, n-C14:0) => 1-Acyl-sn-glycero-3-phosphoglycerol (n-C14:0) + H+ + Tetradecanoate (n-C14:0) in the periplasm. Phospholipase A2 (phosphatidylglycerol, n-C14:0) (periplasm), encoded by WP_083440774.1.
- 1-Acyl-sn-glycero-3-phosphoglycerol (n-C14:0) + H2O => Glycerophosphoglycerol + H+ + Tetradecanoate (n-C14:0) in the periplasm. Lysophospholipase L1 (2-acylglycerophosphoglycerol, n-C14:0) (periplasm), encoded by WP_083440443.1.
- 2 Phosphatidylglycerol (ditetradec-7-enoyl, n-C14:1) <=> Cardiolipin (tetratetradec-7-enoyl, n-C14:1) + Glycerol in the periplasm. Cardiolipin synthase (periplasmic, n-C14:1), encoded by WP_046111258.1 or WP_046113472.1 or WP_052736344.1 or WP_083440526.1.
- Cardiolipin (tetratetradec-7-enoyl, n-C14:1) + H2O => H+ + 1,2-ditetradec-7-enoyl-sn-glycerol 3-phosphate + Phosphatidylglycerol (ditetradec-7-enoyl, n-C14:1) in the periplasm. Cardiolipin hydrolase (periplasm, n-C14:1), no gene assigned.
- H2O + 1,2-ditetradec-7-enoyl-sn-glycerol 3-phosphate => 2-tetradec-7-enoyl-sn-glycerol 3-phosphate + Tetradecenoate (n-C14:1) in the periplasm. Phospholipase A1 (phosphatidate, n-C14:1) (periplasm) (EC 3.1.1.32), encoded by WP_083440774.1.
- H2O + 1,2-ditetradec-7-enoyl-sn-glycerol 3-phosphate => 1-tetradec-7-enoyl-sn-glycerol 3-phosphate + H+ + Tetradecenoate (n-C14:1) in the periplasm. Phospholipase A2 (phosphatidate, n-C14:1) (periplasm) (EC 3.1.1.4), encoded by WP_083440774.1.
- 1-tetradec-7-enoyl-sn-glycerol 3-phosphate + H2O => Glycerol 3-phosphate + H+ + Tetradecenoate (n-C14:1) in the periplasm. Lysophospholipase L1 (2-acylglycerophosphotidate, n-C14:1) (periplasm) (EC 3.1.1.5), encoded by WP_083440443.1.
- H2O + Phosphatidylglycerol (ditetradec-7-enoyl, n-C14:1) => 2-Acyl-sn-glycero-3-phosphoglycerol (n-C14:1) + H+ + Tetradecenoate (n-C14:1) in the periplasm. Phospholipase A1 (phosphatidylglycerol, n-C14:1) (periplasm), encoded by WP_083440774.1.
- H2O + Phosphatidylglycerol (ditetradec-7-enoyl, n-C14:1) => 1-Acyl-sn-glycero-3-phosphoglycerol (n-C14:1) + H+ + Tetradecenoate (n-C14:1) in the periplasm. Phospholipase A2 (phosphatidylglycerol, n-C14:1) (periplasm), encoded by WP_083440774.1.
- 1-Acyl-sn-glycero-3-phosphoglycerol (n-C14:1) + H2O => Glycerophosphoglycerol + H+ + Tetradecenoate (n-C14:1) in the periplasm. Lysophospholipase L1 (2-acylglycerophosphoglycerol, n-C14:1) (periplasm), encoded by WP_083440443.1.
- 2 Phosphatidylglycerol (dihexadecanoyl, n-C16:0) <=> Cardiolipin (tetrahexadecanoyl, n-C16:0) + Glycerol in the periplasm. Cardiolipin synthase (periplasmic, n-C16:0), encoded by WP_046111258.1 or WP_046113472.1 or WP_052736344.1 or WP_083440526.1.
- Cardiolipin (tetrahexadecanoyl, n-C16:0) + H2O => H+ + 1,2-dihexadecanoyl-sn-glycerol 3-phosphate + Phosphatidylglycerol (dihexadecanoyl, n-C16:0) in the periplasm. Cardiolipin hydrolase (periplasm, n-C16:0), no gene assigned.
- H2O + 1,2-dihexadecanoyl-sn-glycerol 3-phosphate => 2-hexadecanoyl-sn-glycerol 3-phosphate + Hexadecanoate (n-C16:0) in the periplasm. Phospholipase A1 (phosphatidate, n-C16:0) (periplasm) (EC 3.1.1.32), encoded by WP_083440774.1.
- H2O + 1,2-dihexadecanoyl-sn-glycerol 3-phosphate => 1-hexadecanoyl-sn-glycerol 3-phosphate + H+ + Hexadecanoate (n-C16:0) in the periplasm. Phospholipase A2 (phosphatidate, n-C16:0) (periplasm) (EC 3.1.1.4), encoded by WP_083440774.1.
- 1-hexadecanoyl-sn-glycerol 3-phosphate + H2O => Glycerol 3-phosphate + H+ + Hexadecanoate (n-C16:0) in the periplasm. Lysophospholipase L1 (2-acylglycerophosphotidate, n-C16:0) (periplasm) (EC 3.1.1.5), encoded by WP_083440443.1.
- H2O + Phosphatidylglycerol (dihexadecanoyl, n-C16:0) => 2-Acyl-sn-glycero-3-phosphoglycerol (n-C16:0) + H+ + Hexadecanoate (n-C16:0) in the periplasm. Phospholipase A1 (phosphatidylglycerol, n-C16:0) (periplasm), encoded by WP_083440774.1.
- H2O + Phosphatidylglycerol (dihexadecanoyl, n-C16:0) => 1-Acyl-sn-glycero-3-phosphoglycerol (n-C16:0) + H+ + Hexadecanoate (n-C16:0) in the periplasm. Phospholipase A2 (phosphatidylglycerol, n-C16:0) (periplasm), encoded by WP_083440774.1.
- 1-Acyl-sn-glycero-3-phosphoglycerol (n-C16:0) + H2O => Glycerophosphoglycerol + H+ + Hexadecanoate (n-C16:0) in the periplasm. Lysophospholipase L1 (2-acylglycerophosphoglycerol, n-C16:0) (periplasm), encoded by WP_083440443.1.
- 2 Phosphatidylglycerol (dihexadec-9-enoyl, n-C16:1) <=> Cardiolipin (tetrahexadec-9-enoyl, n-C16:1) + Glycerol in the periplasm. Cardiolipin synthase (periplasmic, n-C16:1), encoded by WP_046111258.1 or WP_046113472.1 or WP_052736344.1 or WP_083440526.1.
- Cardiolipin (tetrahexadec-9-enoyl, n-C16:1) + H2O => H+ + 1,2-dihexadec-9-enoyl-sn-glycerol 3-phosphate + Phosphatidylglycerol (dihexadec-9-enoyl, n-C16:1) in the periplasm. Cardiolipin hydrolase (periplasm, n-C16:1), no gene assigned.
- H2O + 1,2-dihexadec-9-enoyl-sn-glycerol 3-phosphate => 2-hexadec-9-enoyl-sn-glycerol 3-phosphate + Hexadecenoate (n-C16:1) in the periplasm. Phospholipase A1 (phosphatidate, n-C16:1) (periplasm), encoded by WP_083440774.1.
- H2O + 1,2-dihexadec-9-enoyl-sn-glycerol 3-phosphate => 1-hexadec-9-enoyl-sn-glycerol 3-phosphate + H+ + Hexadecenoate (n-C16:1) in the periplasm. Phospholipase A2 (phosphatidate, n-C16:1) (periplasm), encoded by WP_083440774.1.
- 1-hexadec-9-enoyl-sn-glycerol 3-phosphate + H2O => Glycerol 3-phosphate + H+ + Hexadecenoate (n-C16:1) in the periplasm. Lysophospholipase L1 (2-acylglycerophosphotidate, n-C16:1) (periplasm), encoded by WP_083440443.1.
- H2O + Phosphatidylglycerol (dihexadec-9-enoyl, n-C16:1) => 2-Acyl-sn-glycero-3-phosphoglycerol (n-C16:1) + H+ + Hexadecenoate (n-C16:1) in the periplasm. Phospholipase A1 (phosphatidylglycerol, n-C16:1) (periplasm), encoded by WP_083440774.1.
- H2O + Phosphatidylglycerol (dihexadec-9-enoyl, n-C16:1) => 1-Acyl-sn-glycero-3-phosphoglycerol (n-C16:1) + H+ + Hexadecenoate (n-C16:1) in the periplasm. Phospholipase A2 (phosphatidylglycerol, n-C16:1) (periplasm), encoded by WP_083440774.1.
- 1-Acyl-sn-glycero-3-phosphoglycerol (n-C16:1) + H2O => Glycerophosphoglycerol + H+ + Hexadecenoate (n-C16:1) in the periplasm. Lysophospholipase L1 (2-acylglycerophosphoglycerol, n-C16:1) (periplasm), encoded by WP_083440443.1.
- 2 Phosphatidylglycerol (dioctadecanoyl, n-C18:0) <=> Cardiolipin (tetraoctadecanoyl, n-C18:0) + Glycerol in the periplasm. Cardiolipin synthase (periplasmic, n-C18:0), encoded by WP_046111258.1 or WP_046113472.1 or WP_052736344.1 or WP_083440526.1.
- Cardiolipin (tetraoctadecanoyl, n-C18:0) + H2O => H+ + 1,2-dioctadecanoyl-sn-glycerol 3-phosphate + Phosphatidylglycerol (dioctadecanoyl, n-C18:0) in the periplasm. Cardiolipin hydrolase (periplasm, n-C18:0), no gene assigned.
- H2O + 1,2-dioctadecanoyl-sn-glycerol 3-phosphate => 2-octadecanoyl-sn-glycerol 3-phosphate + Octadecanoate (n-C18:0) in the periplasm. Phospholipase A1 (phosphatidate, n-C18:0) (periplasm) (EC 3.1.1.32), encoded by WP_083440774.1.
- H2O + 1,2-dioctadecanoyl-sn-glycerol 3-phosphate => 1-octadecanoyl-sn-glycerol 3-phosphate + H+ + Octadecanoate (n-C18:0) in the periplasm. Phospholipase A2 (phosphatidate, n-C18:0) (periplasm) (EC 3.1.1.4), encoded by WP_083440774.1.
- 1-octadecanoyl-sn-glycerol 3-phosphate + H2O => Glycerol 3-phosphate + H+ + Octadecanoate (n-C18:0) in the periplasm. Lysophospholipase L1 (2-acylglycerophosphotidate, n-C18:0) (periplasm) (EC 3.1.1.5), encoded by WP_083440443.1.
- H2O + Phosphatidylglycerol (dioctadecanoyl, n-C18:0) => 2-Acyl-sn-glycero-3-phosphoglycerol (n-C18:0) + H+ + Octadecanoate (n-C18:0) in the periplasm. Phospholipase A1 (phosphatidylglycerol, n-C18:0) (periplasm), encoded by WP_083440774.1.
- H2O + Phosphatidylglycerol (dioctadecanoyl, n-C18:0) => 1-Acyl-sn-glycero-3-phosphoglycerol (n-C18:0) + H+ + Octadecanoate (n-C18:0) in the periplasm. Phospholipase A2 (phosphatidylglycerol, n-C18:0) (periplasm), encoded by WP_083440774.1.
- 1-Acyl-sn-glycero-3-phosphoglycerol (n-C18:0) + H2O => Glycerophosphoglycerol + H+ + Octadecanoate (n-C18:0) in the periplasm. Lysophospholipase L1 (2-acylglycerophosphoglycerol, n-C18:0) (periplasm), encoded by WP_083440443.1.
- 2 Phosphatidylglycerol (dioctadec-11-enoyl, n-C18:1) <=> Cardiolipin (tetraoctadec-11-enoyl, n-C18:1) + Glycerol in the periplasm. Cardiolipin synthase (periplasmic, n-C18:1), encoded by WP_046111258.1 or WP_046113472.1 or WP_052736344.1 or WP_083440526.1.
- Cardiolipin (tetraoctadec-11-enoyl, n-C18:1) + H2O => H+ + 1,2-dioctadec-11-enoyl-sn-glycerol 3-phosphate + Phosphatidylglycerol (dioctadec-11-enoyl, n-C18:1) in the periplasm. Cardiolipin hydrolase (periplasm, n-C18:1), no gene assigned.
- H2O + 1,2-dioctadec-11-enoyl-sn-glycerol 3-phosphate => 2-octadec-11-enoyl-sn-glycerol 3-phosphate + Octadecenoate (n-C18:1) in the periplasm. Phospholipase A1 (phosphatidate, n-C18:1) (periplasm), encoded by WP_083440774.1.
- H2O + 1,2-dioctadec-11-enoyl-sn-glycerol 3-phosphate => 1-octadec-11-enoyl-sn-glycerol 3-phosphate + H+ + Octadecenoate (n-C18:1) in the periplasm. Phospholipase A2 (phosphatidate, n-C18:1) (periplasm), encoded by WP_083440774.1.
- 1-octadec-11-enoyl-sn-glycerol 3-phosphate + H2O => Glycerol 3-phosphate + H+ + Octadecenoate (n-C18:1) in the periplasm. Lysophospholipase L1 (2-acylglycerophosphotidate, n-C18:1) (periplasm), encoded by WP_083440443.1.
- H2O + Phosphatidylglycerol (dioctadec-11-enoyl, n-C18:1) => 2-Acyl-sn-glycero-3-phosphoglycerol (n-C18:1) + H+ + Octadecenoate (n-C18:1) in the periplasm. Phospholipase A1 (phosphatidylglycerol, n-C18:1) (periplasm), encoded by WP_083440774.1.
- H2O + Phosphatidylglycerol (dioctadec-11-enoyl, n-C18:1) => 1-Acyl-sn-glycero-3-phosphoglycerol (n-C18:1) + H+ + Octadecenoate (n-C18:1) in the periplasm. Phospholipase A2 (phosphatidylglycerol, n-C18:1) (periplasm), encoded by WP_083440774.1.
- 1-Acyl-sn-glycero-3-phosphoglycerol (n-C18:1) + H2O => Glycerophosphoglycerol + H+ + Octadecenoate (n-C18:1) in the periplasm. Lysophospholipase L1 (2-acylglycerophosphoglycerol, n-C18:1) (periplasm), encoded by WP_083440443.1.
- H2O + Phosphatidylglycerophosphate (ditetradecanoyl, n-C14:0) => Phosphatidylglycerol (ditetradecanoyl, n-C14:0) + Phosphate in the periplasm. Phosphatidylglycerol phosphate phosphatase (periplasm, n-C14:0), no gene assigned.
- H2O + Phosphatidylglycerophosphate (ditetradec-7-enoyl, n-C14:1) => Phosphatidylglycerol (ditetradec-7-enoyl, n-C14:1) + Phosphate in the periplasm. Phosphatidylglycerol phosphate phosphatase (periplasm, n-C14:1), no gene assigned.
- H2O + Phosphatidylglycerophosphate (dihexadecanoyl, n-C16:0) => Phosphatidylglycerol (dihexadecanoyl, n-C16:0) + Phosphate in the periplasm. Phosphatidylglycerol phosphate phosphatase (periplasm, n-C16:0) (EC 3.1.3.27), encoded by WP_046110902.1.
- H2O + Phosphatidylglycerophosphate (dihexadec-9-enoyl, n-C16:1) => Phosphatidylglycerol (dihexadec-9-enoyl, n-C16:1) + Phosphate in the periplasm. Phosphatidylglycerol phosphate phosphatase (periplasm, n-C16:1) (EC 3.1.3.27), encoded by WP_046110902.1.
- H2O + Phosphatidylglycerophosphate (dioctadecanoyl, n-C18:0) => Phosphatidylglycerol (dioctadecanoyl, n-C18:0) + Phosphate in the periplasm. Phosphatidylglycerol phosphate phosphatase (periplasm, n-C18:0) (EC 3.1.3.27), encoded by WP_046110902.1.
- H2O + Phosphatidylglycerophosphate (dioctadec-11-enoyl, n-C18:1) => Phosphatidylglycerol (dioctadec-11-enoyl, n-C18:1) + Phosphate in the periplasm. Phosphatidylglycerol phosphate phosphatase (periplasm, n-C18:1) (EC 3.1.3.27), encoded by WP_046110902.1.
- H2O + Phosphatidylethanolamine (didodecanoyl, n-C12:0) => 2-Acyl-sn-glycero-3-phosphoethanolamine (n-C12:0) + Dodecanoate (n-C12:0) + H+ in the periplasm. Phospholipase A1 (phosphatidylethanolamine, n-C12:0) (periplasm), encoded by WP_083440774.1.
- H2O + Phosphatidylethanolamine (ditetradecanoyl, n-C14:0) => 2-Acyl-sn-glycero-3-phosphoethanolamine (n-C14:0) + H+ + Tetradecanoate (n-C14:0) in the periplasm. Phospholipase A1 (phosphatidylethanolamine, n-C14:0) (periplasm), encoded by WP_083440774.1.
- H2O + Phosphatidylethanolamine (ditetradec-7-enoyl, n-C14:1) => 2-Acyl-sn-glycero-3-phosphoethanolamine (n-C14:1) + H+ + Tetradecenoate (n-C14:1) in the periplasm. Phospholipase A1 (phosphatidylethanolamine, n-C14:1) (periplasm), encoded by WP_083440774.1.
- H2O + Phosphatidylethanolamine (dihexadecanoyl, n-C16:0) => 2-Acyl-sn-glycero-3-phosphoethanolamine (n-C16:0) + H+ + Hexadecanoate (n-C16:0) in the periplasm. Phospholipase A1 (phosphatidylethanolamine, n-C16:0) (periplasm) (EC 3.1.1.32), encoded by WP_083440774.1.
- H2O + Phosphatidylethanolamine (dihexadec-9enoyl, n-C16:1) => 2-Acyl-sn-glycero-3-phosphoethanolamine (n-C16:1) + H+ + Hexadecenoate (n-C16:1) in the periplasm. Phospholipase A1 (phosphatidylethanolamine, n-C16:1) (periplasm), encoded by WP_083440774.1.
- H2O + Phosphatidylethanolamine (dioctadecanoyl, n-C18:0) => 2-Acyl-sn-glycero-3-phosphoethanolamine (n-C18:0) + H+ + Octadecanoate (n-C18:0) in the periplasm. Phospholipase A1 (phosphatidylethanolamine, n-C18:0) (periplasm) (EC 3.1.1.32), encoded by WP_083440774.1.
- H2O + Phosphatidylethanolamine (dioctadec-11-enoyl, n-C18:1) => 2-Acyl-sn-glycero-3-phosphoethanolamine (n-C18:1) + H+ + Octadecenoate (n-C18:1) in the periplasm. Phospholipase A1 (phosphatidylethanolamine, n-C18:1) (periplasm), encoded by WP_083440774.1.
- H2O + Phosphatidylethanolamine (didodecanoyl, n-C12:0) => 1-Acyl-sn-glycero-3-phosphoethanolamine (n-C12:0) + Dodecanoate (n-C12:0) + H+ in the periplasm. Phospholipase A2 (phosphatidylethanolamine, n-C12:0) (periplasm), encoded by WP_083440774.1.
- 1-Acyl-sn-glycero-3-phosphoethanolamine (n-C12:0) + H2O => Dodecanoate (n-C12:0) + Sn-Glycero-3-phosphoethanolamine + H+ in the periplasm. Lysophospholipase L1 (2-acylglycerophosphoethanolamine, n-C12:0) (periplasm), encoded by WP_083440443.1.
- Sn-Glycero-3-phosphoethanolamine + H2O => Ethanolamine + Glycerol 3-phosphate + H+ in the periplasm. Glycerophosphodiester phosphodiesterase (Glycerophosphoethanolamine) (EC 3.1.4.46), encoded by WP_052736013.1 or WP_052736181.1.
- H2O + Phosphatidylethanolamine (ditetradecanoyl, n-C14:0) => 1-Acyl-sn-glycero-3-phosphoethanolamine (n-C14:0) + H+ + Tetradecanoate (n-C14:0) in the periplasm. Phospholipase A2 (phosphatidylethanolamine, n-C14:0) (periplasm), encoded by WP_083440774.1.
- 1-Acyl-sn-glycero-3-phosphoethanolamine (n-C14:0) + H2O => Sn-Glycero-3-phosphoethanolamine + H+ + Tetradecanoate (n-C14:0) in the periplasm. Lysophospholipase L1 (2-acylglycerophosphoethanolamine, n-C14:0) (periplasm), encoded by WP_083440443.1.
- H2O + Phosphatidylethanolamine (ditetradec-7-enoyl, n-C14:1) => 1-Acyl-sn-glycero-3-phosphoethanolamine (n-C14:1) + H+ + Tetradecenoate (n-C14:1) in the periplasm. Phospholipase A2 (phosphatidylethanolamine, n-C14:1) (periplasm), encoded by WP_083440774.1.
- 1-Acyl-sn-glycero-3-phosphoethanolamine (n-C14:1) + H2O => Sn-Glycero-3-phosphoethanolamine + H+ + Tetradecenoate (n-C14:1) in the periplasm. Lysophospholipase L1 (2-acylglycerophosphoethanolamine, n-C14:1) (periplasm), encoded by WP_083440443.1.
- H2O + Phosphatidylethanolamine (dihexadecanoyl, n-C16:0) => 1-Acyl-sn-glycero-3-phosphoethanolamine (n-C16:0) + H+ + Hexadecanoate (n-C16:0) in the periplasm. Phospholipase A2 (phosphatidylethanolamine, n-C16:0) (periplasm), encoded by WP_083440774.1.
- 1-Acyl-sn-glycero-3-phosphoethanolamine (n-C16:0) + H2O => Sn-Glycero-3-phosphoethanolamine + H+ + Hexadecanoate (n-C16:0) in the periplasm. Lysophospholipase L1 (2-acylglycerophosphoethanolamine, n-C16:0) (periplasm), encoded by WP_083440443.1.
- H2O + Phosphatidylethanolamine (dihexadec-9enoyl, n-C16:1) => 1-Acyl-sn-glycero-3-phosphoethanolamine (n-C16:1) + H+ + Hexadecenoate (n-C16:1) in the periplasm. Phospholipase A2 (phosphatidylethanolamine, n-C16:1) (periplasm), encoded by WP_083440774.1.
- 1-Acyl-sn-glycero-3-phosphoethanolamine (n-C16:1) + H2O => Sn-Glycero-3-phosphoethanolamine + H+ + Hexadecenoate (n-C16:1) in the periplasm. Lysophospholipase L1 (2-acylglycerophosphoethanolamine, n-C16:1) (periplasm), encoded by WP_083440443.1.
- H2O + Phosphatidylethanolamine (dioctadecanoyl, n-C18:0) => 1-Acyl-sn-glycero-3-phosphoethanolamine (n-C18:0) + H+ + Octadecanoate (n-C18:0) in the periplasm. Phospholipase A2 (phosphatidylethanolamine, n-C18:0) (periplasm), encoded by WP_083440774.1.
- 1-Acyl-sn-glycero-3-phosphoethanolamine (n-C18:0) + H2O => Sn-Glycero-3-phosphoethanolamine + H+ + Octadecanoate (n-C18:0) in the periplasm. Lysophospholipase L1 (2-acylglycerophosphoethanolamine, n-C18:0) (periplasm), encoded by WP_083440443.1.
- H2O + Phosphatidylethanolamine (dioctadec-11-enoyl, n-C18:1) => 1-Acyl-sn-glycero-3-phosphoethanolamine (n-C18:1) + H+ + Octadecenoate (n-C18:1) in the periplasm. Phospholipase A2 (phosphatidylethanolamine, n-C18:1) (periplasm), encoded by WP_083440774.1.
- 1-Acyl-sn-glycero-3-phosphoethanolamine (n-C18:1) + H2O => Sn-Glycero-3-phosphoethanolamine + H+ + Octadecenoate (n-C18:1) in the periplasm. Lysophospholipase L1 (2-acylglycerophosphoethanolamine, n-C18:1) (periplasm), encoded by WP_083440443.1.